L-leucine degradation in Pachyramphus minor

Class: Amino-acid degradation. Proteins placed by automatic annotation (unreviewed entries).

Sub-pathway: (S)-3-hydroxy-3-methylglutaryl-CoA from 3-isovaleryl-CoA
Step 2 of 3: methylcrotonoyl-CoA carboxylase (EC 6.4.1.4). Genes: Mccc2 (PACMIN_R11690, A0A7K5D3T1)
  3-methylbut-2-enoyl-CoA + hydrogencarbonate + ATP = 3-methyl-(2E)-glutaconyl-CoA + ADP + phosphate + H(+) [RHEA:13589]
